Ergothioneine biosynthesis in Streptomyces lavendulae subsp. lavendulae

Class: Amino-acid biosynthesis. Proteins placed by automatic annotation (unreviewed entries).

Member: glutamate--cysteine ligase (EC 6.3.2.2). Genes: gshA (SLAV_06105, A0A2K8P8S9)
  L-cysteine + L-glutamate + ATP = gamma-L-glutamyl-L-cysteine + ADP + phosphate + H(+) [RHEA:13285]
Member: L-histidine N(alpha)-methyltransferase (EC 2.1.1.44). Genes: egtD (SLAV_06120, A0A2K8P8R1)
  L-histidine + 3 S-adenosyl-L-methionine = hercynine + 3 S-adenosyl-L-homocysteine + 3 H(+) [RHEA:38471]
Member: gamma-glutamyl hercynylcysteine S-oxide synthase (EC 1.14.99.50). Genes: egtB (SLAV_06110, A0A2K8P8Q5)
  gamma-L-glutamyl-L-cysteine + hercynine + O2 = gamma-L-glutamyl-hercynylcysteine S-oxide + H2O [RHEA:42672]
Member: gamma-glutamyl hercynylcysteine S-oxide hydrolase (EC 3.5.1.118). Genes: egtC2 (SLAV_06115, A0A2K8P9I8)
  gamma-L-glutamyl-hercynylcysteine S-oxide + H2O = S-(hercyn-2-yl)-L-cysteine S-oxide + L-glutamate [RHEA:42684]
